Protein modification > phosphorylation > TKL protein kinase superfamily > RLCK-VIII receptor-like protein kinase families
Physcomitrium patens, MapMan bin assignment (MapMan store resource 542)

Identifier: 18.4.1.38
Parent bin: Protein modification > phosphorylation > TKL protein kinase superfamily
Child terms with annotated genes: Protein modification > phosphorylation > TKL protein kinase superfamily > RLCK-VIII receptor-like protein kinase families > receptor-like protein kinase (RLCK-VIII) (2); Protein modification > phosphorylation > TKL protein kinase superfamily > RLCK-VIII receptor-like protein kinase families > receptor-like protein kinase (RLCK-VIII-sis) (1)

Protein modification > phosphorylation > TKL protein kinase superfamily > RLCK-VIII receptor-like protein kinase families > receptor-like protein kinase (RLCK-VIII) (2):
pp3c7_11260v3.1, pp3c7_11290v3.1

Protein modification > phosphorylation > TKL protein kinase superfamily > RLCK-VIII receptor-like protein kinase families > receptor-like protein kinase (RLCK-VIII-sis) (1):
pp3c8_22340v3.1
